Clusters of the STRING functional association network
Organism: Corchorus olitorius

Mixed, incl. Transcription factor, MADS-box, and LIM domain: COLO4_37331, COLO4_36953, COLO4_35569, COLO4_35075, COLO4_34889, COLO4_34427, COLO4_34012, COLO4_33262, COLO4_32639, COLO4_32504, COLO4_32403, COLO4_32272, COLO4_31652, COLO4_31651, COLO4_30900, COLO4_30853, COLO4_29670, COLO4_29537, COLO4_29535, COLO4_28498, COLO4_27944, COLO4_26024, COLO4_25615, COLO4_24758, COLO4_22983, COLO4_22948, COLO4_22943, COLO4_22397, COLO4_20179, COLO4_19767, COLO4_17779, COLO4_16480, COLO4_13279, COLO4_13274, COLO4_12678, COLO4_12677, COLO4_11509, COLO4_11048, COLO4_10403, COLO4_09742, COLO4_09381, COLO4_09379, COLO4_08827, COLO4_08506, COLO4_07380, COLO4_05388, COLO4_03605
Mixed, incl. LIM domain, and Reactive oxygen species biosynthetic process: COLO4_36953, COLO4_35075, COLO4_34889, COLO4_34427, COLO4_34012, COLO4_33262, COLO4_32639, COLO4_32504, COLO4_30900, COLO4_29670, COLO4_28498, COLO4_27944, COLO4_26024, COLO4_25615, COLO4_24758, COLO4_20179, COLO4_19767, COLO4_17779, COLO4_12678, COLO4_12677, COLO4_11048, COLO4_10403, COLO4_09742, COLO4_08827, COLO4_05388, COLO4_03605
Mixed, incl. LIM domain, and Cristae formation: COLO4_34427, COLO4_33262, COLO4_32504, COLO4_28498, COLO4_26024, COLO4_25615, COLO4_24758, COLO4_19767, COLO4_17779, COLO4_12678, COLO4_12677, COLO4_11048, COLO4_10403, COLO4_03605
LIM domain, and Cristae formation: COLO4_34427, COLO4_33262, COLO4_28498, COLO4_12677, COLO4_11048
Mixed, incl. Solute:sodium symporter activity, and FGGY family of carbohydrate kinases, C-terminal domain: COLO4_26024, COLO4_25615, COLO4_19767, COLO4_12678, COLO4_10403, COLO4_03605
Mixed, incl. Lipid binding protein BPI/LBP, and Serine incorporator (Serinc): COLO4_36953, COLO4_35075, COLO4_34889, COLO4_32639, COLO4_30900, COLO4_27944, COLO4_20179, COLO4_09742, COLO4_08827, COLO4_05388
Lipid binding protein BPI/LBP, and Serine incorporator (Serinc): COLO4_32639, COLO4_30900, COLO4_27944, COLO4_09742, COLO4_05388
Transcription factor, MADS-box, and ubiE/COQ5 methyltransferase family: COLO4_37331, COLO4_35569, COLO4_32403, COLO4_32272, COLO4_31651, COLO4_30853, COLO4_29537, COLO4_29535, COLO4_22983, COLO4_22948, COLO4_22943, COLO4_22397, COLO4_16480, COLO4_13274, COLO4_09381, COLO4_09379, COLO4_08506
Mixed, incl. MADS SRF-like, and MADS MEF2-like: COLO4_37331, COLO4_32403, COLO4_32272, COLO4_30853, COLO4_29537, COLO4_22983, COLO4_22948, COLO4_22397, COLO4_16480, COLO4_13274, COLO4_09381, COLO4_08506
Mixed, incl. Cell fate determination, and RNA-binding protein ZFP36-like: COLO4_37331, COLO4_32403, COLO4_32272, COLO4_09381, COLO4_08506
MADS SRF-like, and Megasporocyte nucleus: COLO4_30853, COLO4_22983, COLO4_22948, COLO4_22397, COLO4_16480
Mixed, incl. SWEET sugar transporter, and Caveola: COLO4_38313, COLO4_38322, COLO4_35346, COLO4_33194, COLO4_33192, COLO4_32797, COLO4_31866, COLO4_31410, COLO4_28939, COLO4_28430, COLO4_28067, COLO4_27848, COLO4_24232, COLO4_23848, COLO4_23520, COLO4_22975, COLO4_20643, COLO4_20554, COLO4_18902, COLO4_18771, COLO4_18282, COLO4_14948, COLO4_13878, COLO4_13874, COLO4_13877, COLO4_13833, COLO4_13089, COLO4_11780, COLO4_10749, COLO4_10541, COLO4_10542, COLO4_09629, COLO4_09152, COLO4_08760, COLO4_07463, COLO4_07464, COLO4_05041, COLO4_03735, COLO4_03608, COLO4_03388
SWEET sugar transporter, and Sucrose transport: COLO4_38313, COLO4_38322, COLO4_35346, COLO4_33192, COLO4_28939, COLO4_27848, COLO4_23848, COLO4_23520, COLO4_22975, COLO4_20554, COLO4_18282, COLO4_14948, COLO4_13878, COLO4_13874, COLO4_13877, COLO4_13833, COLO4_11780, COLO4_10749, COLO4_10541, COLO4_10542, COLO4_09152, COLO4_05041, COLO4_03735, COLO4_03608
Sucrose transport, and SWEET sugar transporter: COLO4_38313, COLO4_38322, COLO4_35346, COLO4_33192, COLO4_28939, COLO4_22975, COLO4_14948, COLO4_13833, COLO4_10749, COLO4_10541, COLO4_10542, COLO4_09152, COLO4_03608
Sucrose transport, and Vacuolar transmembrane transport: COLO4_38313, COLO4_35346, COLO4_10749, COLO4_10541, COLO4_10542
Mixed, incl. SPARK domain, and HMG-box domain: COLO4_27848, COLO4_23848, COLO4_20554, COLO4_18282, COLO4_11780, COLO4_05041, COLO4_03735
Caveola, and Pyruvate transport: COLO4_33194, COLO4_32797, COLO4_31866, COLO4_28067, COLO4_18902, COLO4_18771, COLO4_13089, COLO4_09629, COLO4_08760, COLO4_07463, COLO4_07464, COLO4_03388
Pyruvate transport: COLO4_32797, COLO4_31866, COLO4_28067, COLO4_18902, COLO4_08760
Caveola, and Lipocalin family conserved site: COLO4_33194, COLO4_18771, COLO4_09629, COLO4_07464, COLO4_03388
Homeobox, conserved site, and Homeobox KN domain: COLO4_37853, COLO4_37394, COLO4_37107, COLO4_36180, COLO4_36115, COLO4_35372, COLO4_35373, COLO4_31831, COLO4_30089, COLO4_29570, COLO4_29338, COLO4_28937, COLO4_27297, COLO4_27368, COLO4_26236, COLO4_26237, COLO4_25538, COLO4_24241, COLO4_24223, COLO4_24100, COLO4_23792, COLO4_22284, COLO4_22159, COLO4_21564, COLO4_21044, COLO4_20487, COLO4_19861, COLO4_18914, COLO4_18300, COLO4_14705, COLO4_14344, COLO4_12429, COLO4_12007, COLO4_11637, COLO4_11467, COLO4_10800, COLO4_06263, COLO4_05646, COLO4_05551
Homeobox, conserved site, and Homeobox KN domain: COLO4_37853, COLO4_37394, COLO4_37107, COLO4_36115, COLO4_35372, COLO4_35373, COLO4_31831, COLO4_30089, COLO4_29570, COLO4_29338, COLO4_28937, COLO4_27297, COLO4_26236, COLO4_26237, COLO4_25538, COLO4_24223, COLO4_24100, COLO4_23792, COLO4_22284, COLO4_21044, COLO4_20487, COLO4_19861, COLO4_18914, COLO4_18300, COLO4_14705, COLO4_14344, COLO4_12429, COLO4_12007, COLO4_11637, COLO4_10800, COLO4_06263, COLO4_05646, COLO4_05551
Homeobox KN domain, and Leucine zipper, homeobox-associated: COLO4_37853, COLO4_37107, COLO4_35372, COLO4_35373, COLO4_31831, COLO4_30089, COLO4_29570, COLO4_29338, COLO4_28937, COLO4_27297, COLO4_26236, COLO4_26237, COLO4_25538, COLO4_24100, COLO4_23792, COLO4_22284, COLO4_21044, COLO4_18914, COLO4_18300, COLO4_14705, COLO4_14344, COLO4_12429, COLO4_12007, COLO4_11637, COLO4_10800, COLO4_06263, COLO4_05646, COLO4_05551
Histone H3-K9 methyltransferase, plant, and Histone-lysine N-methyltransferase activity: COLO4_38233, COLO4_38230, COLO4_34640, COLO4_29857, COLO4_27860, COLO4_27624, COLO4_26875, COLO4_22441, COLO4_19513, COLO4_16026, COLO4_15991, COLO4_13026, COLO4_07157, COLO4_06766
Homeobox KN domain, and Leucine zipper, homeobox-associated: COLO4_37853, COLO4_37107, COLO4_35372, COLO4_35373, COLO4_31831, COLO4_30089, COLO4_29338, COLO4_28937, COLO4_26236, COLO4_26237, COLO4_25538, COLO4_24100, COLO4_23792, COLO4_22284, COLO4_21044, COLO4_14705, COLO4_14344, COLO4_12429, COLO4_11637, COLO4_05646
Homeobox associated leucin zipper, and Floral whorl morphogenesis: COLO4_37107, COLO4_35372, COLO4_35373, COLO4_31831, COLO4_29338, COLO4_25538, COLO4_21044, COLO4_14705, COLO4_12429, COLO4_11637
Homeobox associated leucin zipper: COLO4_37107, COLO4_35373, COLO4_29338, COLO4_21044, COLO4_12429
Domain associated with HOX domains, and Homeobox-leucine zipper protein, class I, plant: COLO4_37853, COLO4_26237, COLO4_24100, COLO4_22284, COLO4_14344
Homeobox-leucine zipper protein, class I, plant, and ELK domain: COLO4_29570, COLO4_27297, COLO4_18914, COLO4_18300, COLO4_12007, COLO4_10800, COLO4_06263, COLO4_05551
SET and RING finger associated domain. Domain of unknown function in SET domain containing proteins and in Deinococcus radiodurans DRA1533., and Positive regulation of histone H3-K4 methylation: COLO4_34640, COLO4_16026, COLO4_15991, COLO4_13026, COLO4_06766
Mixed, incl. K-box region, and Polarity specification of adaxial/abaxial axis: COLO4_37264, COLO4_33922, COLO4_33725, COLO4_27843, COLO4_27350, COLO4_26414, COLO4_26208, COLO4_24636, COLO4_24210, COLO4_21916, COLO4_20581, COLO4_20430, COLO4_20431, COLO4_20029, COLO4_19029, COLO4_18408, COLO4_17715, COLO4_17105, COLO4_16194, COLO4_14794, COLO4_14448, COLO4_14283, COLO4_13733, COLO4_12512, COLO4_07379, COLO4_05848, COLO4_04518, COLO4_04519, COLO4_03992
K-box region, and MADS MEF2-like: COLO4_37264, COLO4_33922, COLO4_33725, COLO4_27843, COLO4_27350, COLO4_26208, COLO4_24636, COLO4_21916, COLO4_20430, COLO4_20431, COLO4_20029, COLO4_19029, COLO4_14448, COLO4_07379, COLO4_05848, COLO4_04518, COLO4_04519
K-box region, and MADS MEF2-like: COLO4_37264, COLO4_33725, COLO4_27350, COLO4_26208, COLO4_24636, COLO4_21916, COLO4_20430, COLO4_20431, COLO4_07379, COLO4_04518, COLO4_04519
Protein WUSCHEL-like, and K-box region: COLO4_37264, COLO4_26208, COLO4_24636, COLO4_21916, COLO4_20431
Mixed, incl. Polarity specification of adaxial/abaxial axis, and Transcription repressor KANADI: COLO4_26414, COLO4_24210, COLO4_20581, COLO4_18408, COLO4_17715, COLO4_17105, COLO4_16194, COLO4_14794, COLO4_14283, COLO4_13733, COLO4_12512, COLO4_03992
Polarity specification of adaxial/abaxial axis: COLO4_20581, COLO4_16194, COLO4_14794, COLO4_14283, COLO4_12512
Protein C2-DOMAIN ABA-RELATED, and Ubiquitin associated domain: COLO4_33471, COLO4_33364, COLO4_13111, COLO4_13110, COLO4_08229
Integrase zinc-binding domain, and Reverse transcriptase-like: COLO4_30280, COLO4_27741, COLO4_23635, COLO4_20580, COLO4_12027
Mixed, incl. Methyladenine glycosylase, and Phosphotransferase activity, paired acceptors: COLO4_35285, COLO4_34569, COLO4_34461, COLO4_31172, COLO4_30847, COLO4_27846, COLO4_27780, COLO4_26700, COLO4_26359, COLO4_25780, COLO4_25006, COLO4_23380, COLO4_19273, COLO4_18807, COLO4_15839, COLO4_15845, COLO4_15532, COLO4_15231, COLO4_14714, COLO4_13931, COLO4_11927, COLO4_11705, COLO4_11473, COLO4_08689, COLO4_08688, COLO4_08281, COLO4_06481, COLO4_03649, COLO4_03648
Mixed, incl. Methyladenine glycosylase, and Phosphotransferase activity, paired acceptors: COLO4_35285, COLO4_27846, COLO4_27780, COLO4_26700, COLO4_26359, COLO4_25006, COLO4_19273, COLO4_18807, COLO4_15231, COLO4_14714, COLO4_13931, COLO4_11473, COLO4_08689, COLO4_08688, COLO4_08281, COLO4_06481
Phosphotransferase activity, paired acceptors, and Beta-amylase activity: COLO4_35285, COLO4_13931, COLO4_08689, COLO4_08688, COLO4_08281
